Organism: Gluconobacter wancherniae NBRC 103581. Proteins placed by automatic annotation (unreviewed entries).

Sub-pathway: protoheme from protoporphyrin-IX
Step 1 of 1: protoporphyrin ferrochelatase (EC 4.98.1.1); coproporphyrin ferrochelatase (EC 4.99.1.9). Genes: hemH (GWA01_16300, A0A511B085)
  heme b + 2 H(+) = protoporphyrin IX + Fe(2+) [RHEA:22584]
  Fe-coproporphyrin III + 2 H(+) = coproporphyrin III + Fe(2+) [RHEA:49572]

Pathway: protoheme biosynthesis (porphyrin-containing compound metabolism) in Gluconobacter wancherniae NBRC 103581.
